PpGpp biosynthesis in Pseudomonas japonica

Class: Purine metabolism. Proteins placed by automatic annotation (unreviewed entries).

Sub-pathway: ppGpp from GDP
Step 1 of 1: guanosine-3',5'-bis(diphosphate) 3'-diphosphatase (EC 3.1.7.2). Genes: SAMN05444352_102396 (A0A239BB61)
  guanosine 3',5'-bis(diphosphate) + H2O = GDP + diphosphate + H(+) [RHEA:14253]
